Regulon: PGSC0003DMG400015692 targets (part 4 of 4)
Species: Solanum tuberosum
Database: PlantRegMap
Method: promoter scan with the factor's binding motif, no further support

Genes with the motif in their promoter, continued:
PGSC0003DMG400037375, PGSC0003DMG400037383, PGSC0003DMG400037403, PGSC0003DMG400037432, PGSC0003DMG400037447, PGSC0003DMG400037458, PGSC0003DMG400037461, PGSC0003DMG400037478, PGSC0003DMG400037492, PGSC0003DMG400037498, PGSC0003DMG400037509, PGSC0003DMG400037530, PGSC0003DMG400037551, PGSC0003DMG400037579, PGSC0003DMG400037597, PGSC0003DMG400037616, PGSC0003DMG400037643, PGSC0003DMG400037655, PGSC0003DMG400037662, PGSC0003DMG400037705, PGSC0003DMG400037709, PGSC0003DMG400037732, PGSC0003DMG400037818, PGSC0003DMG400037846, PGSC0003DMG400037847,
PGSC0003DMG400037863, PGSC0003DMG400037865, PGSC0003DMG400037876, PGSC0003DMG400037906, PGSC0003DMG400037923, PGSC0003DMG400037929, PGSC0003DMG400037932, PGSC0003DMG400037949, PGSC0003DMG400037965, PGSC0003DMG400037987, PGSC0003DMG400038007, PGSC0003DMG400038012, PGSC0003DMG400038046, PGSC0003DMG400038052, PGSC0003DMG400038062, PGSC0003DMG400038066, PGSC0003DMG400038087, PGSC0003DMG400038124, PGSC0003DMG400038130, PGSC0003DMG400038185, PGSC0003DMG400038188, PGSC0003DMG400038190, PGSC0003DMG400038206, PGSC0003DMG400038265, PGSC0003DMG400038269,
PGSC0003DMG400038274, PGSC0003DMG400038279, PGSC0003DMG400038281, PGSC0003DMG400038299, PGSC0003DMG400038301, PGSC0003DMG400038333, PGSC0003DMG400038418, PGSC0003DMG400038424, PGSC0003DMG400038445, PGSC0003DMG400038468, PGSC0003DMG400038526, PGSC0003DMG400038534, PGSC0003DMG400038539, PGSC0003DMG400038549, PGSC0003DMG400038569, PGSC0003DMG400038609, PGSC0003DMG400038611, PGSC0003DMG400038631, PGSC0003DMG400038641, PGSC0003DMG400038644, PGSC0003DMG400038655, PGSC0003DMG400038670, PGSC0003DMG400038696, PGSC0003DMG400038772, PGSC0003DMG400038789,
PGSC0003DMG400038799, PGSC0003DMG400038807, PGSC0003DMG400038860, PGSC0003DMG400038862, PGSC0003DMG400038868, PGSC0003DMG400038889, PGSC0003DMG400038930, PGSC0003DMG400038938, PGSC0003DMG400038941, PGSC0003DMG400038943, PGSC0003DMG400038970, PGSC0003DMG400038977, PGSC0003DMG400038986, PGSC0003DMG400039027, PGSC0003DMG400039032, PGSC0003DMG400039077, PGSC0003DMG400039092, PGSC0003DMG400039097, PGSC0003DMG400039105, PGSC0003DMG400039117, PGSC0003DMG400039124, PGSC0003DMG400039127, PGSC0003DMG400039150, PGSC0003DMG400039176, PGSC0003DMG400039204,
PGSC0003DMG400039208, PGSC0003DMG400039230, PGSC0003DMG400039254, PGSC0003DMG400039265, PGSC0003DMG400039267, PGSC0003DMG400039268, PGSC0003DMG400039277, PGSC0003DMG400039326, PGSC0003DMG400039327, PGSC0003DMG400039329, PGSC0003DMG400039340, PGSC0003DMG400039348, PGSC0003DMG400039390, PGSC0003DMG400039395, PGSC0003DMG400039414, PGSC0003DMG400039423, PGSC0003DMG400039492, PGSC0003DMG400039511, PGSC0003DMG400039524, PGSC0003DMG400039525, PGSC0003DMG400039538, PGSC0003DMG400039546, PGSC0003DMG400039558, PGSC0003DMG400039595, PGSC0003DMG400039605,
PGSC0003DMG400039613, PGSC0003DMG400039617, PGSC0003DMG400039679, PGSC0003DMG400039680, PGSC0003DMG400039693, PGSC0003DMG400039743, PGSC0003DMG400039752, PGSC0003DMG400039758, PGSC0003DMG400039782, PGSC0003DMG400039783, PGSC0003DMG400039804, PGSC0003DMG400039817, PGSC0003DMG400039824, PGSC0003DMG400039840, PGSC0003DMG400039841, PGSC0003DMG400039843, PGSC0003DMG400039856, PGSC0003DMG400039864, PGSC0003DMG400039933, PGSC0003DMG400039935, PGSC0003DMG400039957, PGSC0003DMG400039994, PGSC0003DMG400040013, PGSC0003DMG400040039, PGSC0003DMG400040079,
PGSC0003DMG400040104, PGSC0003DMG400040107, PGSC0003DMG400040116, PGSC0003DMG400040129, PGSC0003DMG400040133, PGSC0003DMG400040138, PGSC0003DMG400040143, PGSC0003DMG400040155, PGSC0003DMG400040160, PGSC0003DMG400040181, PGSC0003DMG400040213, PGSC0003DMG400040225, PGSC0003DMG400040232, PGSC0003DMG400040236, PGSC0003DMG400040242, PGSC0003DMG400040262, PGSC0003DMG400040264, PGSC0003DMG400040271, PGSC0003DMG400040274, PGSC0003DMG400040291, PGSC0003DMG400040333, PGSC0003DMG400040338, PGSC0003DMG400040390, PGSC0003DMG400040403, PGSC0003DMG400040419,
PGSC0003DMG400040452, PGSC0003DMG400040473, PGSC0003DMG400040487, PGSC0003DMG400040495, PGSC0003DMG400040504, PGSC0003DMG400040505, PGSC0003DMG400040517, PGSC0003DMG400040526, PGSC0003DMG400040535, PGSC0003DMG400040538, PGSC0003DMG400040541, PGSC0003DMG400040553, PGSC0003DMG400040562, PGSC0003DMG400040566, PGSC0003DMG400040567, PGSC0003DMG400040606, PGSC0003DMG400040613, PGSC0003DMG400040639, PGSC0003DMG400040644, PGSC0003DMG400040653, PGSC0003DMG400040656, PGSC0003DMG400040663, PGSC0003DMG400040672, PGSC0003DMG400040678, PGSC0003DMG400040726,
PGSC0003DMG400040732, PGSC0003DMG400040733, PGSC0003DMG400040757, PGSC0003DMG400040780, PGSC0003DMG400040796, PGSC0003DMG400040829, PGSC0003DMG400040841, PGSC0003DMG400040866, PGSC0003DMG400040885, PGSC0003DMG400040929, PGSC0003DMG400040932, PGSC0003DMG400040948, PGSC0003DMG400040962, PGSC0003DMG400040984, PGSC0003DMG400040992, PGSC0003DMG400040997, PGSC0003DMG400041011, PGSC0003DMG400041017, PGSC0003DMG400041020, PGSC0003DMG400041030, PGSC0003DMG400041031, PGSC0003DMG400041066, PGSC0003DMG400041067, PGSC0003DMG400041080, PGSC0003DMG400041097,
PGSC0003DMG400041102, PGSC0003DMG400041176, PGSC0003DMG400041221, PGSC0003DMG400041232, PGSC0003DMG400041241, PGSC0003DMG400041266, PGSC0003DMG400041270, PGSC0003DMG400041276, PGSC0003DMG400041277, PGSC0003DMG400041285, PGSC0003DMG400041306, PGSC0003DMG400041311, PGSC0003DMG400041312, PGSC0003DMG400041336, PGSC0003DMG400041340, PGSC0003DMG400041366, PGSC0003DMG400041371, PGSC0003DMG400041407, PGSC0003DMG400041415, PGSC0003DMG400041421, PGSC0003DMG400041445, PGSC0003DMG400041453, PGSC0003DMG400041456, PGSC0003DMG400041481, PGSC0003DMG400041484,
PGSC0003DMG400041496, PGSC0003DMG400041520, PGSC0003DMG400041530, PGSC0003DMG400041548, PGSC0003DMG400041562, PGSC0003DMG400041563, PGSC0003DMG400041587, PGSC0003DMG400041593, PGSC0003DMG400041623, PGSC0003DMG400041648, PGSC0003DMG400041668, PGSC0003DMG400041672, PGSC0003DMG400041691, PGSC0003DMG400041697, PGSC0003DMG400041720, PGSC0003DMG400041765, PGSC0003DMG400041776, PGSC0003DMG400041822, PGSC0003DMG400041836, PGSC0003DMG400041838, PGSC0003DMG400041848, PGSC0003DMG400041872, PGSC0003DMG400041884, PGSC0003DMG400041897, PGSC0003DMG400041928,
PGSC0003DMG400041931, PGSC0003DMG400041970, PGSC0003DMG400041973, PGSC0003DMG400041975, PGSC0003DMG400041985, PGSC0003DMG400041994, PGSC0003DMG400042029, PGSC0003DMG400042060, PGSC0003DMG400042062, PGSC0003DMG400042069, PGSC0003DMG400042091, PGSC0003DMG400042098, PGSC0003DMG400042102, PGSC0003DMG400042108, PGSC0003DMG400042114, PGSC0003DMG400042128, PGSC0003DMG400042166, PGSC0003DMG400042168, PGSC0003DMG400042172, PGSC0003DMG400042175, PGSC0003DMG400042176, PGSC0003DMG400042224, PGSC0003DMG400042240, PGSC0003DMG400042247, PGSC0003DMG400042265,
PGSC0003DMG400042277, PGSC0003DMG400042292, PGSC0003DMG400042338, PGSC0003DMG400042343, PGSC0003DMG400042344, PGSC0003DMG400042369, PGSC0003DMG400042393, PGSC0003DMG400042402, PGSC0003DMG400042413, PGSC0003DMG400042417, PGSC0003DMG400042424, PGSC0003DMG400042440, PGSC0003DMG400042478, PGSC0003DMG400042485, PGSC0003DMG400042486, PGSC0003DMG400042511, PGSC0003DMG400042528, PGSC0003DMG400042534, PGSC0003DMG400042538, PGSC0003DMG400042551, PGSC0003DMG400042558, PGSC0003DMG400042560, PGSC0003DMG400042570, PGSC0003DMG400042575, PGSC0003DMG400042581,
PGSC0003DMG400042584, PGSC0003DMG400042637, PGSC0003DMG400042642, PGSC0003DMG400042652, PGSC0003DMG400042662, PGSC0003DMG400042684, PGSC0003DMG400042700, PGSC0003DMG400042758, PGSC0003DMG400042792, PGSC0003DMG400042805, PGSC0003DMG400042824, PGSC0003DMG400042831, PGSC0003DMG400042860, PGSC0003DMG400042863, PGSC0003DMG400042864, PGSC0003DMG400042905, PGSC0003DMG400042921, PGSC0003DMG400042927, PGSC0003DMG400042944, PGSC0003DMG400042953, PGSC0003DMG400042968, PGSC0003DMG400042990, PGSC0003DMG400043053, PGSC0003DMG400043110, PGSC0003DMG400043132,
PGSC0003DMG400043142, PGSC0003DMG400043159, PGSC0003DMG400043183, PGSC0003DMG400043191, PGSC0003DMG400043237, PGSC0003DMG400043250, PGSC0003DMG400043267, PGSC0003DMG400043315, PGSC0003DMG400043320, PGSC0003DMG400043370, PGSC0003DMG400043380, PGSC0003DMG400043385, PGSC0003DMG400043404, PGSC0003DMG400043408, PGSC0003DMG400043419, PGSC0003DMG400043421, PGSC0003DMG400043442, PGSC0003DMG400043444, PGSC0003DMG400043455, PGSC0003DMG400043460, PGSC0003DMG400043481, PGSC0003DMG400043495, PGSC0003DMG400043512, PGSC0003DMG400043561, PGSC0003DMG400043572,
PGSC0003DMG400043587, PGSC0003DMG400043613, PGSC0003DMG400043616, PGSC0003DMG400043627, PGSC0003DMG400043628, PGSC0003DMG400043639, PGSC0003DMG400043646, PGSC0003DMG400043652, PGSC0003DMG400043671, PGSC0003DMG400043720, PGSC0003DMG400043749, PGSC0003DMG400043750, PGSC0003DMG400043781, PGSC0003DMG400043792, PGSC0003DMG400043793, PGSC0003DMG400043797, PGSC0003DMG400043811, PGSC0003DMG400043815, PGSC0003DMG400043824, PGSC0003DMG400043837, PGSC0003DMG400043848, PGSC0003DMG400043854, PGSC0003DMG400043858, PGSC0003DMG400043869, PGSC0003DMG400043881,
PGSC0003DMG400043922, PGSC0003DMG400043929, PGSC0003DMG400043945, PGSC0003DMG400043946, PGSC0003DMG400043955, PGSC0003DMG400043956, PGSC0003DMG400043970, PGSC0003DMG400043980, PGSC0003DMG400043989, PGSC0003DMG400044027, PGSC0003DMG400044056, PGSC0003DMG400044059, PGSC0003DMG400044067, PGSC0003DMG400044084, PGSC0003DMG400044104, PGSC0003DMG400044141, PGSC0003DMG400044189, PGSC0003DMG400044215, PGSC0003DMG400044272, PGSC0003DMG400044306, PGSC0003DMG400044307, PGSC0003DMG400044310, PGSC0003DMG400044315, PGSC0003DMG400044316, PGSC0003DMG400044342,
PGSC0003DMG400044345, PGSC0003DMG400044359, PGSC0003DMG400044389, PGSC0003DMG400044403, PGSC0003DMG400044404, PGSC0003DMG400044436, PGSC0003DMG400044466, PGSC0003DMG400044481, PGSC0003DMG400044499, PGSC0003DMG400044531, PGSC0003DMG400044541, PGSC0003DMG400044550, PGSC0003DMG400044553, PGSC0003DMG400044557, PGSC0003DMG400044567, PGSC0003DMG400044580, PGSC0003DMG400044581, PGSC0003DMG400044608, PGSC0003DMG400044636, PGSC0003DMG400044642, PGSC0003DMG400044651, PGSC0003DMG400044653, PGSC0003DMG400044694, PGSC0003DMG400044697, PGSC0003DMG400044778,
PGSC0003DMG400044791, PGSC0003DMG400044798, PGSC0003DMG400044824, PGSC0003DMG400044837, PGSC0003DMG400044850, PGSC0003DMG400044852, PGSC0003DMG400044872, PGSC0003DMG400044874, PGSC0003DMG400044896, PGSC0003DMG400044905, PGSC0003DMG400044906, PGSC0003DMG400044912, PGSC0003DMG400044920, PGSC0003DMG400044927, PGSC0003DMG400044932, PGSC0003DMG400044943, PGSC0003DMG400044945, PGSC0003DMG400044952, PGSC0003DMG400044968, PGSC0003DMG400044969, PGSC0003DMG400044976, PGSC0003DMG400044988, PGSC0003DMG400045009, PGSC0003DMG400045022, PGSC0003DMG400045025,
PGSC0003DMG400045033, PGSC0003DMG400045053, PGSC0003DMG400045061, PGSC0003DMG400045073, PGSC0003DMG400045079, PGSC0003DMG400045088, PGSC0003DMG400045099, PGSC0003DMG400045106, PGSC0003DMG400045109, PGSC0003DMG400045139, PGSC0003DMG400045144, PGSC0003DMG400045159, PGSC0003DMG400045160, PGSC0003DMG400045171, PGSC0003DMG400045177, PGSC0003DMG400045181, PGSC0003DMG400045219, PGSC0003DMG400045230, PGSC0003DMG400045244, PGSC0003DMG400045270, PGSC0003DMG400045275, PGSC0003DMG400045289, PGSC0003DMG400045290, PGSC0003DMG400045298, PGSC0003DMG400045307,
PGSC0003DMG400045350, PGSC0003DMG400045354, PGSC0003DMG400045369, PGSC0003DMG400045404, PGSC0003DMG400045407, PGSC0003DMG400045410, PGSC0003DMG400045412, PGSC0003DMG400045453, PGSC0003DMG400045462, PGSC0003DMG400045464, PGSC0003DMG400045465, PGSC0003DMG400045499, PGSC0003DMG400045541, PGSC0003DMG400045564, PGSC0003DMG400045572, PGSC0003DMG400045611, PGSC0003DMG400045613, PGSC0003DMG400045703, PGSC0003DMG400045712, PGSC0003DMG400045714, PGSC0003DMG400045725, PGSC0003DMG400045731, PGSC0003DMG400045736, PGSC0003DMG400045769, PGSC0003DMG400045790,
PGSC0003DMG400045827, PGSC0003DMG400045837, PGSC0003DMG400045842, PGSC0003DMG400045877, PGSC0003DMG400045878, PGSC0003DMG400045879, PGSC0003DMG400045895, PGSC0003DMG400045896, PGSC0003DMG400045901, PGSC0003DMG400045903, PGSC0003DMG400045946, PGSC0003DMG400045966, PGSC0003DMG400045969, PGSC0003DMG400045972, PGSC0003DMG400045985, PGSC0003DMG400045990, PGSC0003DMG400046003, PGSC0003DMG400046029, PGSC0003DMG400046042, PGSC0003DMG400046044, PGSC0003DMG400046050, PGSC0003DMG400046074, PGSC0003DMG400046077, PGSC0003DMG400046083, PGSC0003DMG400046098,
PGSC0003DMG400046108, PGSC0003DMG400046119, PGSC0003DMG400046123, PGSC0003DMG400046127, PGSC0003DMG400046150, PGSC0003DMG400046162, PGSC0003DMG400046163, PGSC0003DMG400046172, PGSC0003DMG400046191, PGSC0003DMG400046210, PGSC0003DMG400046215, PGSC0003DMG400046218, PGSC0003DMG400046233, PGSC0003DMG400046239, PGSC0003DMG400046242, PGSC0003DMG400046250, PGSC0003DMG400046279, PGSC0003DMG400046329, PGSC0003DMG400046348, PGSC0003DMG400046389, PGSC0003DMG400046424, PGSC0003DMG400046435, PGSC0003DMG400046448, PGSC0003DMG400046451, PGSC0003DMG400046459,
PGSC0003DMG400046462, PGSC0003DMG400046497, PGSC0003DMG400046537, PGSC0003DMG400046562, PGSC0003DMG400046581, PGSC0003DMG400046587, PGSC0003DMG400046614, PGSC0003DMG400046629, PGSC0003DMG400046669, PGSC0003DMG400046671, PGSC0003DMG400046714, PGSC0003DMG400046720, PGSC0003DMG400046724, PGSC0003DMG400046726, PGSC0003DMG400046734, PGSC0003DMG400046739, PGSC0003DMG400046749, PGSC0003DMG400046764, PGSC0003DMG400046770, PGSC0003DMG400046793, PGSC0003DMG400046796, PGSC0003DMG400046811, PGSC0003DMG400046817, PGSC0003DMG400046818, PGSC0003DMG400046824,
PGSC0003DMG400046835, PGSC0003DMG400046842, PGSC0003DMG400046850, PGSC0003DMG400046897, PGSC0003DMG400046937, PGSC0003DMG400046973, PGSC0003DMG400046979, PGSC0003DMG400046980, PGSC0003DMG400046986, PGSC0003DMG400047036, PGSC0003DMG400047039, PGSC0003DMG400047072, PGSC0003DMG400047077, PGSC0003DMG400047083, PGSC0003DMG400047093, PGSC0003DMG400047097, PGSC0003DMG400047114, PGSC0003DMG400047120, PGSC0003DMG400047122, PGSC0003DMG400047138, PGSC0003DMG400047141, PGSC0003DMG400047185, PGSC0003DMG400047190, PGSC0003DMG400047232, PGSC0003DMG400047234,
PGSC0003DMG400047238, PGSC0003DMG400047240, PGSC0003DMG400047272, PGSC0003DMG400047291, PGSC0003DMG400047303, PGSC0003DMG400047307, PGSC0003DMG400047310, PGSC0003DMG400047323, PGSC0003DMG401000007, PGSC0003DMG401000056, PGSC0003DMG401000095, PGSC0003DMG401000497, PGSC0003DMG401001013, PGSC0003DMG401001116, PGSC0003DMG401001309, PGSC0003DMG401001401, PGSC0003DMG401001493, PGSC0003DMG401001686, PGSC0003DMG401002053, PGSC0003DMG401002240, PGSC0003DMG401002349, PGSC0003DMG401002368, PGSC0003DMG401002393, PGSC0003DMG401002538, PGSC0003DMG401002551,
PGSC0003DMG401002869, PGSC0003DMG401002909, PGSC0003DMG401003010, PGSC0003DMG401003184, PGSC0003DMG401003209, PGSC0003DMG401003505, PGSC0003DMG401003570, PGSC0003DMG401003586, PGSC0003DMG401003705, PGSC0003DMG401003730, PGSC0003DMG401004023, PGSC0003DMG401004120, PGSC0003DMG401004125, PGSC0003DMG401004242, PGSC0003DMG401004500, PGSC0003DMG401004569, PGSC0003DMG401004637, PGSC0003DMG401004726, PGSC0003DMG401004858, PGSC0003DMG401005074, PGSC0003DMG401005635, PGSC0003DMG401005674, PGSC0003DMG401005733, PGSC0003DMG401005938, PGSC0003DMG401006099,
PGSC0003DMG401006445, PGSC0003DMG401006771, PGSC0003DMG401007392, PGSC0003DMG401007635, PGSC0003DMG401008032, PGSC0003DMG401008054, PGSC0003DMG401008272, PGSC0003DMG401008288, PGSC0003DMG401008641, PGSC0003DMG401008783, PGSC0003DMG401008881, PGSC0003DMG401008996, PGSC0003DMG401009305, PGSC0003DMG401009306, PGSC0003DMG401009338, PGSC0003DMG401009595, PGSC0003DMG401009870, PGSC0003DMG401010200, PGSC0003DMG401010367, PGSC0003DMG401010492, PGSC0003DMG401010803, PGSC0003DMG401010824, PGSC0003DMG401011001, PGSC0003DMG401011006, PGSC0003DMG401011155,
PGSC0003DMG401011206, PGSC0003DMG401011377, PGSC0003DMG401011427, PGSC0003DMG401011802, PGSC0003DMG401012010, PGSC0003DMG401012192, PGSC0003DMG401012244, PGSC0003DMG401012419, PGSC0003DMG401012430, PGSC0003DMG401012477, PGSC0003DMG401012897, PGSC0003DMG401012957, PGSC0003DMG401013075, PGSC0003DMG401013630, PGSC0003DMG401013639, PGSC0003DMG401014514, PGSC0003DMG401014675, PGSC0003DMG401014734, PGSC0003DMG401015209, PGSC0003DMG401015451, PGSC0003DMG401015689, PGSC0003DMG401015827, PGSC0003DMG401015928, PGSC0003DMG401016336, PGSC0003DMG401016407,
PGSC0003DMG401016475, PGSC0003DMG401016557, PGSC0003DMG401016574, PGSC0003DMG401016626, PGSC0003DMG401016766, PGSC0003DMG401016888, PGSC0003DMG401016935, PGSC0003DMG401017043, PGSC0003DMG401017504, PGSC0003DMG401017555, PGSC0003DMG401017626, PGSC0003DMG401017657, PGSC0003DMG401017733, PGSC0003DMG401017962, PGSC0003DMG401018151, PGSC0003DMG401018475, PGSC0003DMG401018790, PGSC0003DMG401018864, PGSC0003DMG401018895, PGSC0003DMG401019148, PGSC0003DMG401019242, PGSC0003DMG401019427, PGSC0003DMG401019826, PGSC0003DMG401019891, PGSC0003DMG401019999,
PGSC0003DMG401020076, PGSC0003DMG401020301, PGSC0003DMG401020329, PGSC0003DMG401020367, PGSC0003DMG401020463, PGSC0003DMG401020581, PGSC0003DMG401020585, PGSC0003DMG401020927, PGSC0003DMG401021153, PGSC0003DMG401021239, PGSC0003DMG401021252, PGSC0003DMG401021841, PGSC0003DMG401021870, PGSC0003DMG401021929, PGSC0003DMG401022236, PGSC0003DMG401022324, PGSC0003DMG401022351, PGSC0003DMG401022475, PGSC0003DMG401022600, PGSC0003DMG401023002, PGSC0003DMG401023109, PGSC0003DMG401023336, PGSC0003DMG401023438, PGSC0003DMG401023454, PGSC0003DMG401023644,
PGSC0003DMG401023772, PGSC0003DMG401023845, PGSC0003DMG401024472, PGSC0003DMG401024548, PGSC0003DMG401024549, PGSC0003DMG401024691, PGSC0003DMG401024817, PGSC0003DMG401024850, PGSC0003DMG401024871, PGSC0003DMG401024899, PGSC0003DMG401024930, PGSC0003DMG401025624, PGSC0003DMG401025788, PGSC0003DMG401025863, PGSC0003DMG401025925, PGSC0003DMG401026043, PGSC0003DMG401026044, PGSC0003DMG401026117, PGSC0003DMG401026149, PGSC0003DMG401026315, PGSC0003DMG401026767, PGSC0003DMG401027033, PGSC0003DMG401027165, PGSC0003DMG401027271, PGSC0003DMG401027355,
PGSC0003DMG401027501, PGSC0003DMG401028242, PGSC0003DMG401028385, PGSC0003DMG401028427, PGSC0003DMG401028489, PGSC0003DMG401028528, PGSC0003DMG401028532, PGSC0003DMG401028565, PGSC0003DMG401028683, PGSC0003DMG401028709, PGSC0003DMG401028807, PGSC0003DMG401028895, PGSC0003DMG401029312, PGSC0003DMG401029558, PGSC0003DMG401029709, PGSC0003DMG401029961, PGSC0003DMG401030325, PGSC0003DMG401030529, PGSC0003DMG401030570, PGSC0003DMG401030725, PGSC0003DMG401030729, PGSC0003DMG401030736, PGSC0003DMG401030861, PGSC0003DMG401030883, PGSC0003DMG401031045,
PGSC0003DMG401031076, PGSC0003DMG401031249, PGSC0003DMG401031803, PGSC0003DMG401032143, PGSC0003DMG401033568, PGSC0003DMG402000006, PGSC0003DMG402000029, PGSC0003DMG402000097, PGSC0003DMG402000198, PGSC0003DMG402000497, PGSC0003DMG402000527, PGSC0003DMG402000764, PGSC0003DMG402000788, PGSC0003DMG402000796, PGSC0003DMG402001316, PGSC0003DMG402001346, PGSC0003DMG402001401, PGSC0003DMG402001701, PGSC0003DMG402002053, PGSC0003DMG402002229, PGSC0003DMG402002542, PGSC0003DMG402003005, PGSC0003DMG402003179, PGSC0003DMG402003286, PGSC0003DMG402003505,
PGSC0003DMG402003567, PGSC0003DMG402003705, PGSC0003DMG402003745, PGSC0003DMG402004023, PGSC0003DMG402004193, PGSC0003DMG402004220, PGSC0003DMG402004292, PGSC0003DMG402004368, PGSC0003DMG402004716, PGSC0003DMG402004755, PGSC0003DMG402004850, PGSC0003DMG402004862, PGSC0003DMG402004946, PGSC0003DMG402005074, PGSC0003DMG402005570, PGSC0003DMG402005720, PGSC0003DMG402006007, PGSC0003DMG402006195, PGSC0003DMG402006223, PGSC0003DMG402006332, PGSC0003DMG402006445, PGSC0003DMG402006496, PGSC0003DMG402006646, PGSC0003DMG402006926, PGSC0003DMG402007052,
PGSC0003DMG402007173, PGSC0003DMG402007274, PGSC0003DMG402007356, PGSC0003DMG402007388, PGSC0003DMG402007391, PGSC0003DMG402007635, PGSC0003DMG402007810, PGSC0003DMG402007838, PGSC0003DMG402007888, PGSC0003DMG402007970, PGSC0003DMG402008055, PGSC0003DMG402008541, PGSC0003DMG402008678, PGSC0003DMG402008987, PGSC0003DMG402008996, PGSC0003DMG402009189, PGSC0003DMG402009259, PGSC0003DMG402009305, PGSC0003DMG402009395, PGSC0003DMG402009486, PGSC0003DMG402009494, PGSC0003DMG402010558, PGSC0003DMG402010692, PGSC0003DMG402010693, PGSC0003DMG402011001,
PGSC0003DMG402011204, PGSC0003DMG402011220, PGSC0003DMG402011377, PGSC0003DMG402011522, PGSC0003DMG402011586, PGSC0003DMG402011782, PGSC0003DMG402011945, PGSC0003DMG402012010, PGSC0003DMG402012139, PGSC0003DMG402012227, PGSC0003DMG402012419, PGSC0003DMG402012474, PGSC0003DMG402012656, PGSC0003DMG402012695, PGSC0003DMG402012772, PGSC0003DMG402012873, PGSC0003DMG402012957, PGSC0003DMG402012965, PGSC0003DMG402013522, PGSC0003DMG402013561, PGSC0003DMG402013738, PGSC0003DMG402014164, PGSC0003DMG402014290, PGSC0003DMG402014313, PGSC0003DMG402014476,
PGSC0003DMG402014514, PGSC0003DMG402014554, PGSC0003DMG402014601, PGSC0003DMG402014948, PGSC0003DMG402015455, PGSC0003DMG402015527, PGSC0003DMG402016214, PGSC0003DMG402016407, PGSC0003DMG402016434, PGSC0003DMG402016495, PGSC0003DMG402016574, PGSC0003DMG402016772, PGSC0003DMG402016888, PGSC0003DMG402017380, PGSC0003DMG402017626, PGSC0003DMG402017925, PGSC0003DMG402018151, PGSC0003DMG402018444, PGSC0003DMG402018450, PGSC0003DMG402018475, PGSC0003DMG402018519, PGSC0003DMG402018758, PGSC0003DMG402018777, PGSC0003DMG402018896, PGSC0003DMG402018963,
PGSC0003DMG402019187, PGSC0003DMG402019252, PGSC0003DMG402019682, PGSC0003DMG402019696, PGSC0003DMG402019957, PGSC0003DMG402020132, PGSC0003DMG402020240, PGSC0003DMG402020367, PGSC0003DMG402020463, PGSC0003DMG402020557, PGSC0003DMG402020585, PGSC0003DMG402020784, PGSC0003DMG402021183, PGSC0003DMG402021193, PGSC0003DMG402021320, PGSC0003DMG402021334, PGSC0003DMG402021662, PGSC0003DMG402022117, PGSC0003DMG402022197, PGSC0003DMG402022238, PGSC0003DMG402022285, PGSC0003DMG402022350, PGSC0003DMG402022351, PGSC0003DMG402022455, PGSC0003DMG402022737,
PGSC0003DMG402023117, PGSC0003DMG402023448, PGSC0003DMG402023468, PGSC0003DMG402023504, PGSC0003DMG402023823, PGSC0003DMG402023845, PGSC0003DMG402023951, PGSC0003DMG402024293, PGSC0003DMG402024509, PGSC0003DMG402024557, PGSC0003DMG402024581, PGSC0003DMG402024654, PGSC0003DMG402024734, PGSC0003DMG402024871, PGSC0003DMG402024899, PGSC0003DMG402025647, PGSC0003DMG402025742, PGSC0003DMG402025831, PGSC0003DMG402025906, PGSC0003DMG402026018, PGSC0003DMG402026117, PGSC0003DMG402026177, PGSC0003DMG402026202, PGSC0003DMG402026306, PGSC0003DMG402026400,
PGSC0003DMG402026407, PGSC0003DMG402026447, PGSC0003DMG402026622, PGSC0003DMG402026767, PGSC0003DMG402026923, PGSC0003DMG402027023, PGSC0003DMG402027085, PGSC0003DMG402027320, PGSC0003DMG402027355, PGSC0003DMG402027531, PGSC0003DMG402027687, PGSC0003DMG402027896, PGSC0003DMG402028242, PGSC0003DMG402028313, PGSC0003DMG402028586, PGSC0003DMG402029032, PGSC0003DMG402029307, PGSC0003DMG402029469, PGSC0003DMG402029486, PGSC0003DMG402029578, PGSC0003DMG402029961, PGSC0003DMG402030515, PGSC0003DMG402030529, PGSC0003DMG402030647, PGSC0003DMG402030716,
PGSC0003DMG402030736, PGSC0003DMG402030883, PGSC0003DMG402031076, PGSC0003DMG402031260, PGSC0003DMG402031520, PGSC0003DMG402033036, PGSC0003DMG402033568, PGSC0003DMG402033574, PGSC0003DMG403001309, PGSC0003DMG403001724, PGSC0003DMG403003505, PGSC0003DMG403003730, PGSC0003DMG403004013, PGSC0003DMG403004220, PGSC0003DMG403009662, PGSC0003DMG403010073, PGSC0003DMG403011252, PGSC0003DMG403011681, PGSC0003DMG403012981, PGSC0003DMG403013246, PGSC0003DMG403013914, PGSC0003DMG403016979, PGSC0003DMG403018293, PGSC0003DMG403020240, PGSC0003DMG403021159,
PGSC0003DMG403023117, PGSC0003DMG403024767, PGSC0003DMG403024882, PGSC0003DMG403025742, PGSC0003DMG403030532, PGSC0003DMG403031436, PGSC0003DMG404026043, PHA2, PKIN1, POTH15, PPS3, PR-5/319, RPL13, SKT2, SRE1A, STCESA3, STWAAEIRD, XEGIP4
